Galactose metabolism - Dietzia lutea
KEGG pathway dlu00052
Organism: Dietzia lutea (Prokaryotes > Bacteria > Actinomycetota > Dietzia)
Genes are placed on KEGG's reference pathway by orthology. The organism may not use every step.
Class: Metabolism > Carbohydrate metabolism

[UDP-Galf biosynthesis, UDP-Glc => UDP-Galf (module M01004, complete in this genome)]
1) UDP-glucose <=> UDP-alpha-D-galactose (R00291, EC 5.1.3.2). Catalysed by UDP-glucose 4-epimerase: A6035_02890, A6035_07360, A6035_13315.
2) UDP-alpha-D-galactose <=> UDP-alpha-D-galactofuranose (R00505, EC 5.4.99.9). Catalysed by UDP-galactopyranose mutase: A6035_01790.

[Further reactions]
  D-Tagatose 6-phosphate <=> D-Tagatose 1,6-bisphosphate. D-Tagatose 6-phosphate + ATP <=> D-Tagatose 1,6-bisphosphate + ADP (R03236, EC 2.7.1.11). Catalysed by ATP-dependent phosphofructokinase / diphosphate-dependent phosphofructokinase: A6035_09230.
  Sucrose => D-Glucose + D-Fructose. Sucrose + H2O <=> D-Fructose + D-Glucose (R00801, EC 3.2.1.20). Catalysed by alpha-glucosidase: A6035_05490.
  D-Glucose 1-phosphate <=> UDP-glucose. UTP + D-Glucose 1-phosphate <=> Diphosphate + UDP-glucose (R00289, EC 2.7.7.9). Catalysed by UTP--glucose-1-phosphate uridylyltransferase: A6035_10875.

[Modules complete in this genome]
  UDP-Galf biosynthesis, UDP-Glc => UDP-Galf (M01004)
